Organism: Vigna unguiculata

Inferred computationally, by protein orthology, from the curated rice pathway; names of forms and residue numbers follow that pathway's proteins.

Steps (the source gives no order; links and order are inferred where one step's product is used by another):

Step 1. PIN2 [endosome] PIN2 [plasma membrane]
Inputs: Homologues of PIN2 [endosome]
Outputs: Homologues of PIN2 [plasma membrane]
Activated by: Homologues of VLN2 [cytosol]
Where:
  Homologues of PIN2 = any of PIN2 (Vigun09g031800.v1.2), PIN2 (Vigun03g389400.v1.2), PIN2 (Vigun09g031700.v1.2), PIN2 (Vigun09g055300.v1.2)
  Homologues of VLN2 = any of VLN2 (Vigun07g033300.v1.2), VLN2 (Vigun01g114900.v1.2)
Next: step 2

Step 2. Auxin efflux transport (plasma membrane)
Inputs: IAA(-) [cytosol]
Outputs: IAA(-) [periplasmic space]
Catalysed by: Homologues of PIN2 [plasma membrane]
Where:
  IAA(-) = indole-3-acetate
Follows, from another pathway: Polar auxin transport

Participating genes (6): Vigun01g114900.v1.2, Vigun03g389400.v1.2, Vigun07g033300.v1.2, Vigun09g031700.v1.2, Vigun09g031800.v1.2, Vigun09g055300.v1.2

Pathway: Gravity sensing and statolith sedimentation
Plant Reactome R-VUN-9924494; GO: gravitropism (GO:0009630)

Part of: Root gravitropism; Shoot gravitropism: development, growth, and architecture of shoot in response to gravity